Teichoic acid biosynthesis - Mycolicibacterium vaccae
KEGG pathway mvq00552
Organism: Mycolicibacterium vaccae (Prokaryotes > Bacteria > Actinomycetota > Mycolicibacterium)
The steps and any description are KEGG's general ones. This genome's genes are matched to them by orthology.
Class: Metabolism > Glycan biosynthesis and metabolism

Teichoic acids (TAs) are a class of cell surface glycopolymers found in the cell wall of Gram-positive bacteria. They are anionic polymers consisting of glycerol phosphate (GroP) or ribitol phosphate (RboP) repeat units linked by phosphodiester bonds. There are two types of teichoic acids: wall teichoic acid (WTA), which is attached to peptidoglycan by a disaccharide linkage unit, and lipoteichoic acid (LTA), which is attached to the plasma membrane by the Glc-DAG anchor. The repat units of both WTA and LTA may further be modified by glycosyl residues and/or D-alanine esters, generating structural variations.

Reactions:
* di-trans,poly-cis-Undecaprenyl diphosphate => di-trans,poly-cis-Undecaprenyl phosphate. di-trans,poly-cis-Undecaprenyl diphosphate + H2O <=> di-trans,poly-cis-Undecaprenyl phosphate + Orthophosphate (R05627, EC 3.6.1.27). Catalysed by undecaprenyl-diphosphatase: MYVA_3407.
* UDP-N-acetyl-D-glucosamine + di-trans,poly-cis-Undecaprenyl phosphate => N-Acetyl-alpha-D-glucosaminyl-diphospho-ditrans,octacis-undecaprenol. UDP-N-acetyl-D-glucosamine + di-trans,poly-cis-Undecaprenyl phosphate <=> N-Acetyl-alpha-D-glucosaminyl-diphospho-ditrans,octacis-undecaprenol + UMP (R12859, EC 2.7.8.33). Catalysed by UDP-GlcNAc:undecaprenyl-phosphate/decaprenyl-phosphate GlcNAc-1-phosphate transferase: MYVA_4153.
